Type III secretion system in Colwellia psychrerythraea 34H BAA-681

Genome GCF_000012325.1 (Gammaproteobacteria); 6 of 37 orthologous groups present.

- FlgN, Flagellar biosynthesis/type III secretory pathway chaperone FlgN (COG3418): CPS_RS06520 (WP_011042307.1, 148 aa)
- MltE, Lytic murein transglycosylase or regulatory protein (may contain LysM/invasin domain), includes type III secretion system proteins IagB/IpgF/YsaH (COG0741): CPS_RS00055 (WP_011040901.1, 643 aa), CPS_RS21400 (WP_011045483.1, 217 aa)
- SctL, Flagellar biosynthesis/Type III secretion system stator protein FliH/YscL/OrgB/HrpE, SctL family (COG1317): CPS_RS06675 (WP_011042340.1, 262 aa)
- SctN, Flagellar biosynthesis/Type III secretion system ATPase FliI/YscN/InvC/EscN, SctN family (COG1157): CPS_RS06680 (WP_011042341.1, 449 aa)
- SctQ, Flagellar biosynthesis/Type III secretion system protein FliN/YscQ/SpaO/HrcQ, SctQ family (COG1886): CPS_RS06705 (WP_011042346.1, 131 aa)
- YopM, Type III secretion system effector YopM, contains leucine-rich repeats (COG4886): CPS_RS00680 (WP_041737206.1, 421 aa)
Not found in this genome: LcrH (COG6021), LcrQ (COG6030), SctA (COG6009), SctB (COG6010), SctD (COG6011), SctE (COG5613), SctF (COG6012), SctG (COG3126), SctI (COG6013), SctJ (COG4669), SctK (COG6014), SctO (COG6015), SctP (COG6016), SctR (COG4790), SctS (COG4794), SctT (COG4791), SctU (COG4792), SctV (COG4789), SctW (COG6017), SycN (COG6023), TyeA (COG6024), YlqH (COG2257), YopE (COG6025), YopH (COG5599), YopP (COG6026), YopR (COG6028), YopT (COG6029), YscB (COG6020), YscE (COG6019), YscG (COG6018), YscX (COG6022)
